One subsystem of AGORA2 Brachyspira aalborgi PC2022III, a genome-scale metabolic model of Brachyspira aalborgi PC2022III, version 2.01: 10 reactions and 10 genes.

- ATP + 5-Phospho-alpha-D-ribose 1-diphosphate -> Diphosphate + 1-(5-Phosphoribosyl)-ATP in the cytosol. ATP phosphoribosyltransferase (EC 2.4.2.17), encoded by Brachyspira_aalborgi_PC2022III__.RAST.CDS.2030 or (unknown gene and Brachyspira_aalborgi_PC2022III__.RAST.CDS.193). MetaNetX MNXR68424.
- Water + 1-(5-Phosphoribosyl)-ATP -> proton + Diphosphate + 1-(5-Phosphoribosyl)-AMP in the cytosol. phosphoribosyl-ATP pyrophosphatase (EC 3.6.1.31), encoded by Brachyspira_aalborgi_PC2022III__.RAST.CDS.2022 and Brachyspira_aalborgi_PC2022III__.RAST.CDS.2022. MetaNetX MNXR4426.
- Water + 1-(5-Phosphoribosyl)-AMP -> 1-(5-Phosphoribosyl)-5-[(5-phosphoribosylamino)methylideneamino]imidazole-4-carboxamide in the cytosol. phosphoribosyl-AMP cyclohydrolase (EC 3.5.4.19), encoded by Brachyspira_aalborgi_PC2022III__.RAST.CDS.2022 and Brachyspira_aalborgi_PC2022III__.RAST.CDS.2022. MetaNetX MNXR4424.
- 1-(5-Phosphoribosyl)-5-[(5-phosphoribosylamino)methylideneamino]imidazole-4-carboxamide <-> 5-[(5-phospho-1-deoxyribulos-1-ylamino)methylideneamino]-1-(5-phosphoribosyl)imidazole-4-carboxamide in the cytosol. 1-(5-phosphoribosyl)-5-[(5-phosphoribosylamino)methylideneamino)imidazole-4-carboxamide isomerase (EC 5.3.1.16), encoded by Brachyspira_aalborgi_PC2022III__.RAST.CDS.2024. MetaNetX MNXR4439.
- L-glutamine + 5-[(5-phospho-1-deoxyribulos-1-ylamino)methylideneamino]-1-(5-phosphoribosyl)imidazole-4-carboxamide -> 5-Amino-1-(5-Phospho-D-ribosyl)imidazole-4-carboxamide + D-erythro-1-(Imidazol-4-yl)glycerol 3-phosphate + L-glutamate + proton in the cytosol. Imidazole-glycerol-3-phosphate synthase (EC 2.4.2.-), encoded by Brachyspira_aalborgi_PC2022III__.RAST.CDS.2023 and Brachyspira_aalborgi_PC2022III__.RAST.CDS.2025. MetaNetX MNXR31741.
- D-erythro-1-(Imidazol-4-yl)glycerol 3-phosphate -> Water + 3-(Imidazol-4-yl)-2-oxopropyl phosphate in the cytosol. imidazoleglycerol-phosphate dehydratase (EC 4.2.1.19), encoded by Brachyspira_aalborgi_PC2022III__.RAST.CDS.2026. MetaNetX MNXR3090.
- 2-Oxoglutarate + L-Histidinol phosphate <-> L-glutamate + 3-(Imidazol-4-yl)-2-oxopropyl phosphate in the cytosol. Histidinol-phosphate aminotransferase (EC 2.6.1.9), encoded by Brachyspira_aalborgi_PC2022III__.RAST.CDS.2027 and unknown gene. MetaNetX MNXR31722.
- Water + L-Histidinol phosphate -> L-Histidinol + hydrogenphosphate in the cytosol. histidinol-phosphatase (EC 3.1.3.15), encoded by Brachyspira_aalborgi_PC2022III__.RAST.CDS.2013. MetaNetX MNXR2969.
- L-Histidinol + Nicotinamide adenine dinucleotide <-> proton + L-Histidinal + Nicotinamide adenine dinucleotide - reduced in the cytosol. L-histidinol:NAD+ oxidoreductase, encoded by Brachyspira_aalborgi_PC2022III__.RAST.CDS.2029. MetaNetX MNXR58251.
- Water + L-Histidinal + Nicotinamide adenine dinucleotide -> 2 proton + L-histidine + Nicotinamide adenine dinucleotide - reduced in the cytosol. L-histidinal:NAD+ oxidoreductase, encoded by Brachyspira_aalborgi_PC2022III__.RAST.CDS.2029. MetaNetX MNXR59227.

Genes: Brachyspira_aalborgi_PC2022III__.RAST.CDS.2030, Brachyspira_aalborgi_PC2022III__.RAST.CDS.193, Brachyspira_aalborgi_PC2022III__.RAST.CDS.2029, Brachyspira_aalborgi_PC2022III__.RAST.CDS.2013, Brachyspira_aalborgi_PC2022III__.RAST.CDS.2027, Brachyspira_aalborgi_PC2022III__.RAST.CDS.2023, Brachyspira_aalborgi_PC2022III__.RAST.CDS.2025, Brachyspira_aalborgi_PC2022III__.RAST.CDS.2026, Brachyspira_aalborgi_PC2022III__.RAST.CDS.2022, Brachyspira_aalborgi_PC2022III__.RAST.CDS.2024

Subsystem: Histidine metabolism